Alanine, aspartate and glutamate metabolism in Nectria haematococca (strain 77-13-4 / ATCC MYA-4622 / FGSC 9596 / MPVI)
Subsystem of Path2Models BMID000000141329, a genome-scale metabolic model of Nectria haematococca (strain 77-13-4 / ATCC MYA-4622 / FGSC 9596 / MPVI). It holds 29 reactions and 34 genes.
The model assigns no subsystems; reactions are grouped by the KEGG pathway of their KEGG reaction, so a group may be only a fragment of its pathway. Arrows are two-way because the pipeline did not curate directions.

reaction | equation | compartment | EC | gene rule | PMID
MNXR55597_i: 5-phosphoribosylamine:diphosphate phospho-alpha-D-ribosyltransferase (glutamate-amidating) | H2O + L-glutamine zwitterion + 5-phosphoribosyl diphosphate <=> diphosphate(3-) + 5-phosphonato-D-ribosylaminium(1-) + L-glutamate | intracellular | 2.4.2.14 | NECHADRAFT_31804 | -
MNXR33037_i: hydrogen-carbonate:L-glutamine amido-ligase (ADP-forming, carbamate-phosphorylating) | H2O + 2 ATP + L-glutamine zwitterion + bicarbonate <=> 2 H(+) + carbamoyl phosphate(2-) + 2 ADP + L-glutamate + phosphate | intracellular | 6.3.5.5 | NECHADRAFT_103501 or NECHADRAFT_89953 or NECHADRAFT_91112 | -
MNXR856_i: carbamoyl-phosphate:L-aspartate carbamoyltransferase | H(+) + N-carbamoyl-L-aspartate(2-) + phosphate <=> carbamoyl phosphate(2-) + L-aspartate(1-) | intracellular | 2.1.3.2 | NECHADRAFT_103501 | -
MNXR54990_i: IMP:L-aspartate ligase (GDP-forming) | H(+) + IMP(2-) + L-aspartate(1-) + GTP <=> 2 H(+) + GDP(2-) + N(6)-(1,2-dicarboxylatoethyl)-AMP(4-) + phosphate | intracellular | 6.3.4.4 | NECHADRAFT_40313 or NECHADRAFT_49575 | -
MNXR514_i: N6-(1,2-dicarboxyethyl)AMP AMP-lyase (fumarate-forming) | AMP + fumarate(2-) <=> N(6)-(1,2-dicarboxylatoethyl)-AMP(4-) | intracellular | 4.3.2.2 | NECHADRAFT_43521 | -
MNXR33036_i: L-aspartate:L-glutamine amido-ligase (AMP-forming) | H2O + ATP + L-glutamine zwitterion + L-aspartate(1-) <=> H(+) + diphosphate(3-) + AMP + L-asparagine zwitterion + L-glutamate | intracellular | 6.3.5.4 | NECHADRAFT_69359 or NECHADRAFT_32296 or NECHADRAFT_65975 | -
MNXR842_i: L-Asparagine amidohydrolase | NH4(+) + L-aspartate(1-) <=> L-asparagine zwitterion + H2O | intracellular | 3.5.1.1, 3.5.1.38, 3.5.5.4 | NECHADRAFT_32296 or NECHADRAFT_65975 or NECHADRAFT_69359 | -
MNXR844_i: L-aspartate:ammonia ligase (AMP-forming) | H(+) + diphosphate(3-) + AMP + L-asparagine zwitterion <=> NH4(+) + ATP + L-aspartate(1-) | intracellular | 6.3.1.1, 6.3.5.4 | NECHADRAFT_32296 or NECHADRAFT_65975 or NECHADRAFT_69359 | -
MNXR32641_i: L-Aspartate:2-oxoglutarate aminotransferase | oxaloacetate + L-glutamate <=> 2-oxoglutarate + L-aspartate(1-) | intracellular | 2.6.1.1 | NECHADRAFT_58177 or NECHADRAFT_80162 or NECHADRAFT_77801 | -
MNXR32635_i: L-Alanine:2-oxoglutarate aminotransferase | pyruvate + L-glutamate <=> 2-oxoglutarate + L-alanine zwitterion | intracellular | 2.6.1.2 | NECHADRAFT_77801 or NECHADRAFT_68993 or NECHADRAFT_58177 or NECHADRAFT_80162 | -
MNXR31609_i: L-Glutamate:NADP+ oxidoreductase (transaminating) | H(+) + 2-oxoglutarate + L-glutamine zwitterion + NADPH <=> NADP(+) + 2 L-glutamate | intracellular | 1.4.1.13 | NECHADRAFT_57063 or NECHADRAFT_62039 or NECHADRAFT_71772 | -
MNXR31608_i: L-glutamate:NAD+ oxidoreductase (transaminating) | H(+) + NADH(2-) + 2-oxoglutarate + L-glutamine zwitterion <=> NAD(+) + 2 L-glutamate | intracellular | 1.4.1.14 | NECHADRAFT_57063 or NECHADRAFT_62039 or NECHADRAFT_71772 | -
MNXR32818_i: L-glutamate:NAD+ oxidoreductase (deaminating) | H2O + NAD(+) + L-glutamate <=> H(+) + NADH(2-) + NH4(+) + 2-oxoglutarate | intracellular | 1.4.1.2, 1.4.1.3, 1.4.1.4 | NECHADRAFT_62039 or NECHADRAFT_71772 or NECHADRAFT_57063 | -
MNXR33333_i: L-Glutamate:NADP+ oxidoreductase (deaminating) | H2O + NADP(+) + L-glutamate <=> H(+) + NH4(+) + 2-oxoglutarate + NADPH | intracellular | 1.4.1.13, 1.4.1.2, 1.4.1.3, 1.4.1.4 | NECHADRAFT_71772 or NECHADRAFT_57063 or NECHADRAFT_62039 | -
MNXR30569_i: 4-aminobutanoate:2-oxoglutarate aminotransferase | 4-oxobutanoate + L-glutamate <=> 4-aminobutanoate + 2-oxoglutarate | intracellular | 2.6.1.19 | NECHADRAFT_62794 | -
MNXR31600_i: L-glutamate 1-carboxy-lyase (4-aminobutanoate-forming) | H(+) + L-glutamate <=> CO(2) + 4-aminobutanoate | intracellular | 4.1.1.15, 4.1.1.19 | NECHADRAFT_102963 or NECHADRAFT_54444 or NECHADRAFT_92642 | -
MNXR22781_i: 4-aminobutyrate transaminase (pyruvate dependent) | 4-oxobutanoate + L-alanine zwitterion <=> 4-aminobutanoate + pyruvate | intracellular | 2.6.1.-, 2.6.1.96 | NECHADRAFT_62794 | -
MNXR574_i: L-Alanine:glyoxylate aminotransferase | pyruvate + glycine <=> L-alanine zwitterion + glyoxylate | intracellular | 2.6.1.44 | NECHADRAFT_68993 or NECHADRAFT_77801 | -
MNXR621_i: L-Alanine:NAD+ oxidoreductase (deaminating) | H2O + L-alanine zwitterion + NAD(+) <=> H(+) + NADH(2-) + NH4(+) + pyruvate | intracellular | 1.4.1.1 | NECHADRAFT_68993 or NECHADRAFT_77801 | -
MNXR4909_i: Succinate-semialdehyde:NAD+ oxidoreductase | 2 H(+) + NADH(2-) + succinate(2-) <=> 4-oxobutanoate + H2O + NAD(+) | intracellular | 1.2.1.16, 1.2.1.24 | NECHADRAFT_31648 or NECHADRAFT_79248 or NECHADRAFT_82678 | -
MNXR32068_i: (S)-1-pyrroline-5-carboxylate:NAD+ oxidoreductase | 2 H2O + (S)-1-pyrroline-5-carboxylate + NAD(+) <=> H(+) + NADH(2-) + L-glutamate | intracellular | 1.5.1.-, 1.5.1.12 | NECHADRAFT_75603 or NECHADRAFT_98405 or NECHADRAFT_98739 | -
MNXR32767_i: L-Glutamate:ammonia ligase (ADP-forming) | H(+) + L-glutamine zwitterion + ADP + phosphate <=> NH4(+) + ATP + L-glutamate | intracellular | 6.3.1.2 | NECHADRAFT_104591 or NECHADRAFT_37029 or NECHADRAFT_61028 | -
MNXR32829_i: (S)-1-pyrroline-5-carboxylate:NADP+ oxidoreductase | 2 H2O + (S)-1-pyrroline-5-carboxylate + NADP(+) <=> H(+) + NADPH + L-glutamate | intracellular | 1.5.1.12 | NECHADRAFT_75603 or NECHADRAFT_98405 or NECHADRAFT_98739 | -
MNXR37162_i: L-glutamine:D-fructose-6-phosphate isomerase (deaminating) | L-glutamine zwitterion + beta-D-fructofuranose 6-phosphate(2-) <=> 2-ammonio-2-deoxy-D-glucopyranose 6-phosphate(1-) + L-glutamate | intracellular | 2.6.1.16 | NECHADRAFT_98707 or NECHADRAFT_59124 | -
MNXR32746_i: L-Glutamine amidohydrolase | H2O + L-glutamine zwitterion <=> NH4(+) + L-glutamate | intracellular | 1.4.1.13, 1.4.7.1, 3.5.1.2, 3.5.1.38, 4.3.3.6, 6.3.5.4, 6.3.5.5 | NECHADRAFT_104591 or NECHADRAFT_37029 or NECHADRAFT_61028 | -
MNXR4910_i: Succinate-semialdehyde:NADP+ oxidoreductase | 2 H(+) + succinate(2-) + NADPH <=> 4-oxobutanoate + H2O + NADP(+) | intracellular | 1.2.1.16, 1.2.1.79 | NECHADRAFT_31648 or NECHADRAFT_79248 or NECHADRAFT_82678 | -
MNXR14595_i: L-alanine:oxaloacetate aminotransferase | pyruvate + L-aspartate(1-) <=> L-alanine zwitterion + oxaloacetate | intracellular | 2.6.1.12 | NECHADRAFT_68993 or NECHADRAFT_77801 | -
MNXR783_i: L-Citrulline:L-aspartate ligase (AMP-forming) | H(+) + diphosphate(3-) + AMP + (N(omega)-L-arginino)succinate(1-) <=> L-citrulline zwitterion + ATP + L-aspartate(1-) | intracellular | 6.3.4.5 | NECHADRAFT_71647 | -
MNXR782_i: 2-(Nomega-L-arginino)succinate arginine-lyase (fumarate-forming) | L-argininium(1+) + fumarate(2-) <=> (N(omega)-L-arginino)succinate(1-) | intracellular | 4.3.2.1 | NECHADRAFT_57238 | -